One subsystem of AGORA2 Enterococcus faecalis ERR2230123, a genome-scale metabolic model of Enterococcus faecalis ERR2230123, version 2.01: 8 reactions and 4 genes.

reaction | equation | compartment | EC | gene rule | PMID
Acetyl-L,L-diaminopimelate aminotransferase | 2-Oxoglutarate + N6-Acetyl-LL-2,6-diaminoheptanedioate ⇌ N Acetyl L 2 amino 6 oxopimelate + L-glutamate | cytosol | 2.6.1.- | ERR2230123.contigs.RAST.CDS.2097 | -
N-acetyl-L,L-diaminopimelate deacetylase irreversible | Water + N6-Acetyl-LL-2,6-diaminoheptanedioate → LL-2,6-Diaminoheptanedioate + Acetate | cytosol | - | ERR2230123.contigs.RAST.CDS.1892 | -
diaminopimelate epimerase | LL-2,6-Diaminoheptanedioate ⇌ meso-2,6-Diaminoheptanedioate | cytosol | 5.1.1.7 | ERR2230123.contigs.RAST.CDS.1397 | -
diaminopimelate decarboxylase | meso-2,6-Diaminoheptanedioate + proton → Carbon dioxide + L-lysine | cytosol | 4.1.1.20 | ERR2230123.contigs.RAST.CDS.2290 | -
lysine decarboxylase | proton + L-lysine → 1,5-Diaminopentane + Carbon dioxide | cytosol | 4.1.1.18 | - | -
dihydrodipicolinate synthase | L-Aspartate 4-semialdehyde + Pyruvate → 2,3-Dihydrodipicolinate + 2 Water + proton | cytosol | 4.3.3.7 | - | -
dihydrodipicolinate reductase (NADPH) | 2,3-Dihydrodipicolinate + proton + Nicotinamide adenine dinucleotide phosphate - reduced → Nicotinamide adenine dinucleotide phosphate + 2,3,4,5-Tetrahydrodipicolinate | cytosol | 1.3.1.26 | - | -
L-2-Amino-6-oxopimelate conversion to 2,3,4,5-Tetrahydrodipicolinate (spontaneous) | L-2-Amino-6-oxopimelate → Water + proton + 2,3,4,5-Tetrahydrodipicolinate | cytosol | - | - | -

Subsystem: Lysine metabolism